Uracil degradation via oxidative pathway in Knoellia aerolata DSM 18566

Class: Pyrimidine metabolism. Proteins placed by automatic annotation (unreviewed entries).

Sub-pathway: malonate and urea from uracil
Step 2 of 3: barbiturase (EC 3.5.2.1). Genes: N801_17395 (A0A0A0K2A6)
  barbiturate + H2O = 3-oxo-3-ureidopropanoate [RHEA:18653]
